Organism: Tarenaya hassleriana
Source: MapMan bin assignment (PLAZA 5.0)

Genes assigned to this bin (2):
- THA.LOC104803409
- THA.LOC104806957

MapMan bin: Phytohormone action > gibberellin > biosynthesis > ent-kaurenoic acid oxidase
Identifier: 11.6.1.4
Parent bin: Phytohormone action > gibberellin > biosynthesis
